L-leucine biosynthesis in Flavobacterium aurantiibacter

Class: Amino-acid biosynthesis. Proteins placed by automatic annotation (unreviewed entries).

Sub-pathway: L-leucine from 3-methyl-2-oxobutanoate
Step 4 of 4: branched-chain-amino-acid transaminase (EC 2.6.1.42). Genes: CHX27_05175 (A0A255ZZ36)
  L-isoleucine + 2-oxoglutarate = (S)-3-methyl-2-oxopentanoate + L-glutamate [RHEA:24801]
  L-leucine + 2-oxoglutarate = 4-methyl-2-oxopentanoate + L-glutamate [RHEA:18321]
  L-valine + 2-oxoglutarate = 3-methyl-2-oxobutanoate + L-glutamate [RHEA:24813]
